Arginine biosynthesis - Ascidia mentula (solitary sea squirt)
KEGG pathway amen00220
Organism: Ascidia mentula (solitary sea squirt)
The steps and any description are KEGG's general ones. This genome's genes are matched to them by orthology.
Only part of this genome's gene assignments is listed here.
Class: Metabolism > Amino acid metabolism

Reactions
* L-Citrulline + L-Aspartate => N-(L-Arginino)succinate. ATP + L-Citrulline + L-Aspartate <=> AMP + Diphosphate + N-(L-Arginino)succinate (R01954, EC 6.3.4.5). Catalysed by argininosuccinate synthase: LOC145912978 (145912978).
